UDP-alpha-D-glucuronate biosynthesis in Pseudomonas frederiksbergensis

Class: Nucleotide-sugar biosynthesis. Proteins placed by automatic annotation (unreviewed entries).

Sub-pathway: UDP-alpha-D-glucuronate from UDP-alpha-D-glucose
Step 1 of 1: UDP-glucose 6-dehydrogenase (EC 1.1.1.22). Genes: BLL42_00490 (A0A1J0EEF1), BK666_22795 (A0A423JY28), BK666_03255 (A0A423KH45)
  UDP-alpha-D-glucose + 2 NAD(+) + H2O = UDP-alpha-D-glucuronate + 2 NADH + 3 H(+) [RHEA:23596]
